Glycerolipid metabolism in unclassified Alistipes (metagenomic species pangenome msp_0849)
Subsystem of Gut microbiome atlas model msp_0849, a genome-scale metabolic model of unclassified Alistipes (metagenomic species pangenome msp_0849). It holds 11 reactions.
The model file names no subsystems; reactions are grouped by the subsystem or pathway that their identifiers have in BiGG, VMH, KEGG or MetaCyc, so a group may be only a fragment of its pathway.

1. Glycerol:NAD+ oxidoreductase (rxn00763), EC 1.1.1.1, 1.1.1.2, 1.1.1.21, 1.1.1.72
   NADH + H+ + D-Glyceraldehyde => NAD + Glycerol  (cytosol)

2. ATP:glycerol 3-phosphotransferase (rxn00615), EC 2.7.1.30
   ATP + Glycerol => ADP + Glycerol-3-phosphate  (cytosol)

3. acyl-CoA:sn-glycerol-3-phosphate 1-O-acyltransferase (rxn05901), EC 2.3.1.15
   Glycerol-3-phosphate + Acyl-CoA => CoA + 1-Acyl-sn-glycerol 3-phosphate  (cytosol)

4. 1-acylglycerol-3-phosphate O-acyltransferase (rxn06140), EC 2.3.1.51
   1-Acyl-sn-glycerol 3-phosphate + Acyl-CoA => CoA + 1,2-diacyl-sn-glycerol 3-phosphate  (cytosol)

5. Glycerol:NADP+ oxidoreductase (rxn00765), EC 1.1.1.1, 1.1.1.2, 1.1.1.21, 1.1.1.72
   NADPH + H+ + D-Glyceraldehyde => NADP + Glycerol  (cytosol)

6. D-Glyceraldehyde:NAD+ oxidoreductase (rxn01286), EC 1.2.1.3
   H2O + NAD + D-Glyceraldehyde => NADH + 2 H+ + Glycerate  (cytosol)

7. Phosphatidylglycerol:membrane-derived-oligosaccharide-D-glucose (rxn06850), EC 2.7.8.20
   Phosphatidylglycerol + Diglucosyl-diacylglycerol <=> 1,2-Diacyl-sn-glycerol + Glycerophosphoglycoglycerolipid  (cytosol)

8. ATP:1,2-diacylglycerol 3-phosphotransferase (rxn06139), EC 2.7.1.107
   ATP + 1,2-Diacyl-sn-glycerol => ADP + 1,2-diacyl-sn-glycerol 3-phosphate  (cytosol)

9. 1,2-Diacyl-sn-glycerol acylhydrolase (rxn06217), EC 3.1.1.3, 3.1.1.79
   H2O + 1,2-Diacyl-sn-glycerol => Carboxylic acid + H+ + Glyceride  (cytosol)

10. UDPglucose:1,2-diacylglycerol 3-D-glucosyltransferase (rxn06219), EC 2.4.1.157
   UDP-glucose + 1,2-Diacyl-sn-glycerol <=> UDP + Glcbeta1->3acyl2Gro  (cytosol)

11. Digalactosyl-diacylglycerol galactohydrolase (rxn11609), EC 3.2.1.22
   H2O + DGDG => Galactose + MGDG  (cytosol)